Klebsiella_quasipneumoniae_IF1SW_P3 (RamanLab/Metabolic-Modelling-of-the-ISS-Microbiome), a genome-scale metabolic model of Klebsiella quasipneumoniae: subsystems with one or two reactions
The model file names no subsystems; reactions are grouped by the subsystem or pathway that their identifiers have in BiGG, VMH, KEGG or MetaCyc, so a group may be only a fragment of its pathway.

Transport, Peroxisomal
- H2O [cytosol] → H2O [extracellular space]. H2Ot5, no gene assigned.

Lysine degradation
- 2-Oxo-6-aminocaproate → H2O + H+ + delta1-Piperideine-2-carboxylate in the cytosol. 6-Amino-2-oxohexanoate cyclation, no gene assigned.

Inorganic Ion Transport and Metabolism
- H2O [cytosol] + ATP [cytosol] + fe3 [extracellular space] → ADP [cytosol] + Phosphate [cytosol] + H+ [cytosol] + fe3 [cytosol]. ATP phosphohydrolase (ferric-ion-transporting) (EC 3.6.3.30), no gene assigned.
- ADP [cytosol] + Phosphate [cytosol] + H+ [cytosol] + Zn2+ [extracellular space] → ATP [cytosol] + Zn2+ [cytosol] + H2O [cytosol]. Zn2+-exporting ATPase (EC 3.6.3.5), no gene assigned.

Transport, Endoplasmic Reticular
- O2 [extracellular space] ⇌ O2 [cytosol]. O2 transport via diffusion, no gene assigned.

Fatty acid synthesis
- 8 H2O + 7 CO2 + 7 ACP + 16 NADP + Octadecanoyl-ACP → Acetoacetyl-ACP + 7 Malonyl-acyl-carrierprotein- + 16 NADPH + 15 H+ in the cytosol. Fatty acid biosynthesis (n-C18:0), no gene assigned.

Nicotinate and nicotinamide metabolism
- AMP + 2 H+ + NAD + PPi → Deamido-NAD + ATP + NH3 in the cytosol. deamido-NAD+:ammonia ligase (AMP-forming) (EC 6.3.1.5, 6.3.5.1), no gene assigned.
- PPi + Deamido-NAD → ATP + Nicotinate ribonucleotide in the cytosol. ATP:nicotinamide-nucleotide adenylyltransferase (EC 2.7.7.1, 2.7.7.18), no gene assigned.

Cell Envelope Biosynthesis
- tetradecenoate + ACP → Tetradecenoyl-ACP + H2O in the cytosol. fatty-acyl-ACP hydrolase (EC 3.1.2.14), no gene assigned.
- hexadecenoate + ACP → H2O + Hexadecenoyl-ACP in the cytosol. fatty-acyl-ACP hydrolase (EC 3.1.2.14), no gene assigned.

Lipid A-core biosynthesis (E. coli K-12)
- ADP-L-glycero-D-manno-heptose + 3 H+ + kdo2-lipid a → ADP + heptosyl-kdo2-lipidA in the cytosol. heptosyltransferase I (LPS core synthesis) (EC 2.4.-.-), no gene assigned.
- heptosyl-kdo2-lipidA + ADP-L-glycero-D-manno-heptose → ADP + heptosyl-heptosyl-kdo2-lipidA in the cytosol. heptosyltransferase II (LPS core synthesis) (EC 2.-.-.-), no gene assigned.

Alanine, aspartate and glutamate metabolism
- L-Glutamine + H2O → L-Glutamate + NH3 in the cytosol. L-Glutamine amidohydrolase (EC 6.3.5.4, 3.5.1.38, 3.5.1.2, 6.3.5.5), no gene assigned.

Valine, leucine and isoleucine biosynthesis
- L-Isoleucine + H2O + NAD → NH3 + 3MOP + NADH + H+ in the cytosol. L-Isoleucine:NAD+ oxidoreductase(deaminating) (EC 1.4.1.9), no gene assigned.

Vitamins and Cofactor Biosynthesis
- NAD + H+ + 2 Cob(I)yrinate diamide → 2 Cob(II)yrinate diamide + NADH in the cytosol. cob(II)yrinic acid a,c-diamide reductase, no gene assigned.

Nucleotide Salvage Pathway
- PPi + 2 H+ + dTMP → H2O + TTP in the cytosol. Nucleoside triphosphate pyrophosphorylase (dttp) (EC 3.6.1.-), no gene assigned.

L-isoleucine degradation I
- 3MOP + CoA + NAD → NADH + CO2 + 2-Methylbutyryl-CoA in the cytosol. (S)-3-methyl-2-oxopentanoate:NAD+ 2-oxidoreductase (CoA-methylbutanoylating) (EC 1.2.1.25, 1.2.1.-), no gene assigned.

Carbon fixation in photosynthetic organisms
- Glyceraldehyde3-phosphate + D-fructose-6-phosphate → D-Xylulose5-phosphate + D-Erythrose4-phosphate in the cytosol. D-Fructose 6-phosphate:D-glyceraldehyde-3-phosphate glycolaldehyde transferase (EC 2.2.1.1), no gene assigned.
- D-Erythrose4-phosphate + Glycerone-phosphate → Sedoheptulose 1,7-bisphosphate in the cytosol. Sedoheptulose 1,7-bisphosphate D-glyceraldehyde-3-phosphate-lyase (EC 4.1.2.-, 4.1.2.13), no gene assigned.

Pantothenate and CoA biosynthesis
- apo-ACP + CoA → ACP + Adenosine 3-5-bisphosphate in the cytosol. CoA:apo-[acyl-carrier-protein] pantetheinephosphotransferase (EC 2.7.8.-, 2.7.8.7), no gene assigned.

L-leucine degradation I
- 4MOP + NAD + CoA → NADH + Isovaleryl-CoA + CO2 in the cytosol. 4-methyl-2-oxopentanoate:NAD+ oxidoreductase (CoA-mehtylpropanoylating) (EC 1.2.1.25), no gene assigned.

Glycine, serine and threonine metabolism
- 1-Aminopropan-2-ol + NAD → NADH + H+ + Aminoacetone in the cytosol. (R)-1-Aminopropan-2-ol:NAD+ oxidoreductase (EC 1.1.1.75), no gene assigned.
- H2O + Aminoacetone + O2 → 2-Oxopropanal + NH3 + H2O2 in the cytosol. Aminoacetone:oxygen oxidoreductase(deaminating)(flavin-containing) (EC 1.4.3.21, 1.4.3.4), no gene assigned.

Cell wall biosynthesis
- N-Acetyl-D-glucosamine + UMP + Phosphate + 2 H+ → 2 H2O + UDP-N-acetylglucosamine in the cytosol. Tag O reaction for initiation of teichoic acid, no gene assigned.

D-Alanine metabolism
- ATP + 2 D-Alanine → H+ + Phosphate + ADP + Ala-Ala in the cytosol. D-AlanineD-Alanine ligase (ADP-forming) (EC 6.3.2.4), no gene assigned.

D-Glutamine and D-glutamate metabolism
- ATP + L-Alanine + UDP-MurNAc → H+ + UDP-N-acetylmuramoyl-L-alanine + ADP + Phosphate in the cytosol. UDP-N-acetylmuramate:L-alanine ligase (ADP-forming) (EC 6.3.2.8), no gene assigned.
- ATP + UDP-N-acetylmuramoyl-L-alanine + D-Glutamate → ADP + UDP-N-acetylmuramoyl-L-alanyl-D-glutamate + Phosphate + H+ in the cytosol. UDP-N-acetylmuramoyl-L-alanine:D-glutamate ligase(ADP-forming) (EC 6.3.2.9), no gene assigned.

Valine, leucine and isoleucine degradation
- L-Isoleucine + H2O + O2 → NH3 + H2O2 + 3MOP in the cytosol. L-Isoleucine:oxygen oxidoreductase (deaminating) (EC 1.4.3.2), no gene assigned.
- L-Leucine + NAD + H2O → NADH + H+ + 4MOP + NH3 in the cytosol. L-leucine:NAD+ oxidoreductase(deaminating) (EC 1.4.1.9), no gene assigned.

Membrane Lipid Metabolism
- Dodecanoyl-ACP + NADPH + Malonyl-acyl-carrierprotein- → HMA + NADP + ACP + CO2 in the cytosol. 3-hydroxy-myristoyl-ACP synthesis, no gene assigned.

hydrogen oxidation III (anaerobic, NADP)
- H+ + NADPH → H2 + NADP in the cytosol. hydrogen:NADP+ oxidoreductase (EC 1.12.1.3), no gene assigned.

Thiamine metabolism
- Thiamin + ATP → TPP + H+ + AMP in the cytosol. ATP:thiamine diphosphotransferase (EC 2.7.6.2), no gene assigned.

superpathway of chorismate metabolism
- 1-4-Dihydroxy-2-naphthoate + Farnesylfarnesylgeraniol → 2-Demethylmenaquinol 8 + CO2 + PPi in the cytosol. 1,4-dihydroxy-2-naphthoate octaprenyltransferase (EC 2.5.1.74), no gene assigned.
- 2-Demethylmenaquinol 8 + S-Adenosyl-L-methionine → S-Adenosyl-homocysteine + H+ + Menaquinol 8 in the cytosol. S-adenosylmethione:2-demthylmenaquinole methyltransferase (menaquinone 8) (EC 2.1.1.163), no gene assigned.

Transport, Nuclear
- CoA [extracellular space] → CoA [cytosol]. CoA transporter, no gene assigned.
- H+ [extracellular space] + L-Aspartate [extracellular space] → H+ [cytosol] + L-Aspartate [cytosol]. Aspartate-H+ symport, no gene assigned.

Glyoxylate and dicarboxylate metabolism
- 2 H+ + 2-Oxoglutarate + L-Glutamine + 2 Reducedferredoxin → 2 L-Glutamate + 2 Oxidizedferredoxin in the cytosol. L-Glutamate:ferredoxin oxidoreductase (transaminating) (EC 1.4.7.1), no gene assigned.
- O2 + H2O + Glyoxalate → H+ + H2O2 + Oxalate in the cytosol. Glyoxylate:oxygen oxidoreductase (EC 1.2.3.5), no gene assigned.

Cysteine and methionine metabolism
- H+ + S-Adenosyl-L-methionine + PPi + Phosphate → ATP + H2O + L-Methionine in the cytosol. ATP:L-methionine S-adenosyltransferase (EC 2.5.1.6), no gene assigned.

Riboflavin metabolism
- Riboflavin + Phosphate → FMN + H2O in the cytosol. Riboflavin-5-phosphate phosphohydrolase (acid optimum) (EC 3.1.3.102, 3.1.3.2, 3.1.3.-), no gene assigned.
- AMP + 2 H+ + FMN → H2O + FAD in the cytosol. FAD nucleotidohydrolase (EC 3.6.1.9, 3.6.1.18), no gene assigned.

Fatty Acid Metabolism
- PPi + 2 H+ + AMP + 7 NADH + 8 Acetyl-CoA + 6 FADH2 → 6 FAD + 7 NAD + ATP + 7 H2O + 8 CoA + hexadecenoate in the cytosol. Fatty acid oxidation (n-C16:1), no gene assigned.
- H+ + 2-Acyl-sn-glycero-3-phosphoethanolamine (n-C18:0) + ocdca → H2O + phosphatidylethanolamine dioctadecanoyl in the cytosol. Phospholipase A1 (phosphatidylethanolamine, n-C18:0) (periplasm) (EC 3.1.1.32), no gene assigned.

Propanoate metabolism
- 2-Oxopropanal + Phosphate → Glycerone-phosphate in the cytosol. glycerone-phosphate phosphate-lyase (methylglyoxal-forming) (EC 4.2.3.3), no gene assigned.

Pyruvate metabolism
- Oxaloacetate + PPi → Phosphoenolpyruvate + Phosphate + CO2 in the cytosol. diphosphate:oxaloacetate carboxy-lyase (transphosphorylating;phosphoenolpyruvate-forming) (EC 4.1.1.38), no gene assigned.
- H2O + ATP + Pyruvate → Phosphoenolpyruvate + Phosphate + 3 H+ + AMP in the cytosol. ATP:pyruvate,water phosphotransferase (EC 2.7.9.2), no gene assigned.

Fatty Acid Degradation
- 6 NADH + 7 Acetyl-CoA + 7 H+ + 5 H2O2 → 5 O2 + Tetradecenoyl-CoA + 6 CoA + 6 H2O + 6 NAD in the cytosol. Fatty acid oxidation (double bond on odd num. carbon), peroxisomal, no gene assigned.

Nucleotide Metabolism
- PPi + ADP → AMP + Triphosphate in the cytosol. adenylate kinase (Inorganic triphosphate), no gene assigned.

Vitamin B6 metabolism
- L-Glutamine + Glyceraldehyde3-phosphate + D-Ribulose5-phosphate → 3 H2O + Phosphate + H+ + L-Glutamate + Pyridoxal phosphate in the cytosol. Pyridoxal 5-phosphate synthase, no gene assigned.

superpathway of ergosterol biosynthesis I
- 2 PPi + Supraene + H+ + NADP → NADPH + 2 Farnesyldiphosphate in the cytosol. Squalene synthase (EC 2.5.1.21), no gene assigned.

sedoheptulose bisphosphate bypass
- ADP + Sedoheptulose 1,7-bisphosphate + H+ → ATP + Sedoheptulose7-phosphate in the cytosol. ATP:Sedoheptulose 7-phosphate 1-phosphotransferase (EC 2.7.1.11), no gene assigned.

Oxidative Phosphorylation
- 2-Demethylmenaquinol 8 [cytosol] + 2 H+ [extracellular space] → H2 [cytosol] + 2 H+ [cytosol] + 2-Demethylmenaquinone 8 [cytosol]. Hydrogenase (Demethylmenaquinone-8: 2 protons) (EC 1.18.99.1), no gene assigned.

Coenzymes and prosthetic groups
- H+ + PPi + CO2 + 2dmmq7 + NADH → NAD + all-trans-Heptaprenyl diphosphate + 1-4-Dihydroxy-2-naphthoate in the cytosol. 1,4-dihydroxy-2-naphthoate octaprenyltransferase, no gene assigned.

(aminomethyl)phosphonate degradation
- H2O + PPi → H+ + 2 Phosphate in the cytosol. diphosphate phosphohydrolase (EC 3.6.1.1), no gene assigned.

Sterol Metabolism
- NAD + H2O + Squalene 2,3-oxide → Supraene + H+ + NADH + O2 in the cytosol. Squalene epoxidase, endoplasmic reticular (NAD), no gene assigned.

Steroid biosynthesis
- Lanosterol → Squalene 2,3-oxide in the cytosol. (S)-2,3-Epoxysqualene mutase (cyclizing, lanosterol-forming) (EC 5.4.99.7), no gene assigned.

Cysteine Metabolism
- H2O + Adenosine 3-5-bisphosphate → Phosphate + AMP in the cytosol. Adenosine 3',5'-bisphosphate 3'-phosphohydrolase (EC 3.1.3.7), no gene assigned.

Channel-type facilitator
- H+ [cytosol] + K+ [extracellular space] → K+ [cytosol] + H+ [extracellular space]. potassium transport out via proton antiport (EC 2.A.37.-.-), no gene assigned.

Vitamin B12 metabolism
- Precorrin 3B → Precorrin 3A + 0.5 O2 + H+ in the cytosol. Precorrin 3A + Oxygen <=> Precorrin 3B, no gene assigned.

oxalate biosynthesis
- Acetate + H+ + Oxalate → Oxaloacetate + H2O in the cytosol. Oxaloacetate acetylhydrolase (EC 3.7.1.1), no gene assigned.